A KEGG organism pathway
Organism: Actinoalloteichus hoggarensis (Prokaryotes > Bacteria > Actinomycetota > Actinoalloteichus)
Derived from the reference map by orthology, which does not show that the pathway is active here.

Interactions and regulation (reference wiring, genes placed by orthology)
Key: -> activation, -| inhibition, => induced expression, =| repressed expression, --- binding, -+- dissociation, ..> indirect effect, -/- lost interaction, ... state change.
ptsI -> ptsH (phosphorylation)
ptsH -> crr; ptsG1 (phosphorylation)
crr is linked to D-Glucose 6-phosphate (relation type not given)
ptsG1 is linked to N-Acetyl-D-glucosamine 6-phosphate (relation type not given)
crr is linked to Maltose 6'-phosphate/D-Glucose 6-phosphate (relation type not given)
crr is linked to Arbutin 6-phosphate/Salicin 6-phosphate/6-Phospho-beta-D-glucosyl-(1,4)-D-glucose (relation type not given)
crr is linked to N-Acetylmuramic acid 6-phosphate (relation type not given)
crr is linked to alpha,alpha'-Trehalose 6-phosphate (relation type not given)
D-Glucose is linked to crr (relation type not given)
pfkB is linked to beta-D-Fructose 1,6-bisphosphate (relation type not given)
N-Acetyl-D-glucosamine is linked to ptsG1 (relation type not given)
Maltose/D-Glucose is linked to crr (relation type not given)
Arbutin/Salicin/Cellobiose is linked to crr (relation type not given)
alpha,alpha-Trehalose is linked to crr (relation type not given)
N-Acetylmuramate is linked to crr (relation type not given)

Genes
ptsI (AHOG_27830): Phosphoenolpyruvate-protein phosphotransferase [K08483; EC 2.7.3.9]
ptsH (AHOG_11390): Phosphocarrier protein HPr [K02784]
crr (AHOG_11410): Glucose-specific phosphotransferase enzyme IIA component [K02777; EC 2.7.1.-]
ptsG1 (AHOG_11395): PTS system glucose-specific EIICBA component [K02804; EC 2.7.1.193]
pfkB (AHOG_21370): 6-phosphofructokinase isozyme 2 [K00882; EC 2.7.1.56]

This pathway is Phosphotransferase system (PTS) - Actinoalloteichus hoggarensis.
KEGG pathway ahg02060
Class: Environmental Information Processing > Membrane transport
